Target: Mki67
Organism: Rattus norvegicus (translated from human by orthology)
Identifier: D4A0Y6

Regulation collected from pathway and interaction resources:
Cdk1 (Cyclin-dependent kinase 1) acts on Mki67 [BioGRID, HINT, HPRD, NetworKIN, PhosphoSite, iPTMnet, phosphoELM; PMID 10502411, 32707033, 17570479, 25012651]
Atr acts on Mki67 [SPIKE; PMID 17478428]
Cdk2 acts on Mki67 [HPRD, NetworKIN, PhosphoSite, iPTMnet, phosphoELM; PMID 17570479]
Prkcb (Protein kinase C beta type) acts on Mki67 [HPRD, PhosphoPoint; PMID 10502411]
Signalling regulators without a cited paper, each acts on Mki67: Aurkb, Chek1 [HPRD, PhosphoSite, iPTMnet, phosphoELM]
Tp53 (Cellular tumor antigen p53) represses transcription of Mki67 [ExTRI, GEREDB, NTNU.Curated, PAZAR, RegNetwork, TRED, TRRUST, DoRothEA confidence A; PMID 10365096, 11713584, 14675138, 15217513, 16258956, 21611785]
Sp1 (Transcription factor Sp1) induces transcription of Mki67 [ExTRI, NTNU.Curated; PMID 20963645, 21611785, 22125028, 22890831]
A6IHU9 represses transcription of Mki67 [TRRUST, DoRothEA confidence D; PMID 20739473]
E2f4 induces transcription of Mki67 [DoRothEA-A, HTRIdb, PAZAR, ReMap, RegNetwork, TRED, DoRothEA confidence A; PMID 17531812]
Foxp3 regulates transcription of Mki67 [HTRIdb; PMID 20554955]
Irf1 represses transcription of Mki67 [ExTRI, NTNU.Curated; PMID 22890831]
Prdm1 induces transcription of Mki67 [ExTRI, NTNU.Curated, PAZAR, TRRUST, DoRothEA confidence D; PMID 20530581]
Satb1 induces transcription of Mki67 [TRRUST, DoRothEA confidence D; PMID 22839214]
Binding partners, no direction known: A0JPM8 [HINT, HPRD, Lit-BM-17, SPIKE; PMID 11793364, 12485163, 16713569]; A6KCZ8 [HINT, HPRD; PMID 11793364, 12485163]; Abl1 [DOMINO, SPIKE; PMID 17474147]; Cbx1 [DIP, Lit-BM-17; PMID 11793364]; Fyn [DOMINO, SPIKE; PMID 17474147]; Kif15 [DIP, DOMINO, HPRD, Lit-BM-17, SPIKE; PMID 10878014]; Nifk [DIP, DOMINO, HINT, HPRD, IntAct, Lit-BM-17, SPIKE; PMID 11342549, 16244663, 14659764, 26949251]; Ppp1cc [HINT, LMPID; PMID 24366813, 27572260, 28330616, 33961781, 25012651]; Src [DOMINO, SPIKE; PMID 17474147]